One subsystem of Minicystis-rosea (paromita98/RECONSTRUCTION-OF-GENOME-SCALE-METABOLIC-MODEL), a genome-scale metabolic model of Minicystis rosea: 22 reactions and 1 gene.

- ATP + Cytidine => H+ + ADP + CMP in the cytosol. ATP:cytidine 5'-phosphotransferase (EC 2.7.1.48), encoded by NZ_CP016211_1_9845641_9845057.
- UTP + Cytidine => H+ + UDP + CMP in the cytosol. UTP:cytidine 5'-phosphotransferase (EC 2.7.1.48), encoded by NZ_CP016211_1_9845641_9845057.
- GTP + Cytidine => H+ + GDP + CMP in the cytosol. GTP:cytidine 5'-phosphotransferase (EC 2.7.1.48), encoded by NZ_CP016211_1_9845641_9845057.
- Cytidine + ITP => H+ + CMP + IDP in the cytosol. ITP:cytidine 5'-phosphotransferase (EC 2.7.1.48), encoded by NZ_CP016211_1_9845641_9845057.
- Cytidine + dATP => H+ + CMP + dADP in the cytosol. dATP:cytidine 5'-phosphotransferase (EC 2.7.1.48), encoded by NZ_CP016211_1_9845641_9845057.
- H+ + H2O + Cytidine => NH3 + Uridine in the cytosol. Cytidine aminohydrolase (EC 3.5.4.5, 3.5.4.14), no gene assigned.
- ATP + Uridine => H+ + ADP + UMP in the cytosol. ATP:uridine 5'-phosphotransferase (EC 2.7.1.48), encoded by NZ_CP016211_1_9845641_9845057.
- UTP + Uridine => H+ + UDP + UMP in the cytosol. UTP:uridine 5'-phosphotransferase (EC 2.7.1.48), encoded by NZ_CP016211_1_9845641_9845057.
- GTP + Uridine => H+ + UMP + GDP in the cytosol. GTP:uridine 5'-phosphotransferase (EC 2.7.1.48), encoded by NZ_CP016211_1_9845641_9845057.
- ITP + Uridine => H+ + UMP + IDP in the cytosol. ITP:uridine 5'-phosphotransferase (EC 2.7.1.48), encoded by NZ_CP016211_1_9845641_9845057.
- Uridine + dATP => H+ + UMP + dADP in the cytosol. dATP:uridine 5'-phosphotransferase (EC 2.7.1.48), encoded by NZ_CP016211_1_9845641_9845057.
- Uridine + dGTP => H+ + UMP + dGDP in the cytosol. dGTP:uridine 5'-phosphotransferase (EC 2.7.1.48), encoded by NZ_CP016211_1_9845641_9845057.
- Uridine + TTP => H+ + UMP + dTDP in the cytosol. dTTP:uridine 5'-phosphotransferase (EC 2.7.1.48), encoded by NZ_CP016211_1_9845641_9845057.
- Uridine + dCTP => H+ + UMP + dCDP in the cytosol. dCTP:uridine 5'-phosphotransferase (EC 2.7.1.48), encoded by NZ_CP016211_1_9845641_9845057.
- Uridine + dUTP => H+ + UMP + dUDP in the cytosol. dUTP:uridine 5'-phosphotransferase (EC 2.7.1.48), encoded by NZ_CP016211_1_9845641_9845057.
- Cytidine + dGTP => H+ + CMP + dGDP in the cytosol. dGTP:cytidine 5'-phosphotransferase (EC 2.7.1.48), encoded by NZ_CP016211_1_9845641_9845057.
- Cytidine + TTP => H+ + CMP + dTDP in the cytosol. dTTP:cytidine 5'-phosphotransferase (EC 2.7.1.48), encoded by NZ_CP016211_1_9845641_9845057.
- Cytidine + dCTP => H+ + CMP + dCDP in the cytosol. dCTP:cytidine 5'-phosphotransferase (EC 2.7.1.48), encoded by NZ_CP016211_1_9845641_9845057.
- Cytidine + dUTP => H+ + CMP + dUDP in the cytosol. dUTP:cytidine 5'-phosphotransferase (EC 2.7.1.48), encoded by NZ_CP016211_1_9845641_9845057.
- H+ + H2O + Deoxycytidine => NH3 + Deoxyuridine in the cytosol. Deoxycytidine aminohydrolase (EC 3.5.4.5, 3.5.4.14), no gene assigned.
- H+ + H2O + 5'-Deoxy-5-fluorocytidine => NH3 + Doxifluridine in the cytosol. 5'-deoxy-5-fluorocytidine aminohydrolase (EC 3.5.4.5, 3.5.4.14), no gene assigned.
- ATP + 5-Fluorouridine => ADP + 5-Fluorouridine monophosphate in the cytosol. ATP:5-fluorouridine 5'-phosphotransferase (EC 2.7.1.48), encoded by NZ_CP016211_1_9845641_9845057.

Subsystem: pyrimidine ribonucleosides salvage I